Protein biosynthesis > translation initiation > Pre-Initiation Complex (PIC) module > eIF2 Met-tRNA binding factor activity > eIF2 Met-tRNA binding factor complex > eIF2-alpha component activity > component eIF2-alpha
Zea mays, MapMan bin assignment (MapMan store resource 537)

Identifier: 17.3.1.2.1.1.1
Parent bin: Protein biosynthesis > translation initiation > Pre-Initiation Complex (PIC) module > eIF2 Met-tRNA binding factor activity > eIF2 Met-tRNA binding factor complex > eIF2-alpha component activity

Genes assigned to this bin (2):
- LOC100279728 (Eukaryotic translation initiation factor 2 subunit alpha)
- LOC100193869 (Eukaryotic translation initiation factor 2 subunit alpha)
